Organism: Lanius ludovicianus. Proteins placed by automatic annotation (unreviewed entries).

Other members. Genes: Ass1 (LANLUD_R14827, A0A7K5S9J1)

Pathway: L-arginine biosynthesis (amino-acid biosynthesis) in Lanius ludovicianus.
